Chorismate biosynthesis in Wickerhamiella sorbophila

Class: Metabolic intermediate biosynthesis. Proteins placed by automatic annotation (unreviewed entries).

Sub-pathway: chorismate from D-erythrose 4-phosphate and phosphoenolpyruvate
Step 1 of 7: 3-deoxy-7-phosphoheptulonate synthase (EC 2.5.1.54). Genes: B9G98_00474 (A0A2T0FCY2)
  D-erythrose 4-phosphate + phosphoenolpyruvate + H2O = 7-phospho-2-dehydro-3-deoxy-D-arabino-heptonate + phosphate [RHEA:14717]
Step 6 of 7: 3-phosphoshikimate 1-carboxyvinyltransferase (EC 2.5.1.19); 3-dehydroquinate synthase (EC 4.2.3.4); 3-dehydroquinate dehydratase (EC 4.2.1.10); shikimate dehydrogenase (NADP(+)) (EC 1.1.1.25); shikimate kinase (EC 2.7.1.71). Genes: B9G98_00698 (A0A2T0FDI9)
  3-phosphoshikimate + phosphoenolpyruvate = 5-O-(1-carboxyvinyl)-3-phosphoshikimate + phosphate [RHEA:21256]
  7-phospho-2-dehydro-3-deoxy-D-arabino-heptonate = 3-dehydroquinate + phosphate [RHEA:21968]
  3-dehydroquinate = 3-dehydroshikimate + H2O [RHEA:21096]
  shikimate + NADP(+) = 3-dehydroshikimate + NADPH + H(+) [RHEA:17737]
  shikimate + ATP = 3-phosphoshikimate + ADP + H(+) [RHEA:13121]
Step 7 of 7: chorismate synthase (EC 4.2.3.5). Genes: B9G98_04471 (A0A2T0FPD3)
  5-O-(1-carboxyvinyl)-3-phosphoshikimate = chorismate + phosphate [RHEA:21020]
